Protein modification > phosphorylation > TKL protein kinase superfamily > LRR-XIII protein kinase families > protein kinase (LRR-XIIIb)
Tripterygium wilfordii, MapMan bin assignment (PLAZA 5.0)

Identifier: 18.4.1.13.2
Parent bin: Protein modification > phosphorylation > TKL protein kinase superfamily > LRR-XIII protein kinase families

Genes assigned to this bin (2):
- TWI34G1588
- TWI39G0941
